Nucleotide Salvage Pathway in Cucumibacter marinus DSM 18995
Subsystem of EMBL GEMs Cucumibacter marinus DSM 18995, a genome-scale metabolic model of Cucumibacter marinus DSM 18995. It holds 105 reactions and 58 genes.
The model file names no subsystems; reactions are grouped by the subsystem or pathway that their identifiers have in BiGG, VMH, KEGG or MetaCyc, so a group may be only a fragment of its pathway.

reaction | equation | compartment | EC | gene rule | PMID
23PDE2pp: 2',3'-cyclic-nucleotide phosphodiesterase (UMP) (periplasm) | 2',3'-Cyclic UMP + H2O -> 3'-UMP + H+ | periplasm | 3.1.4.16 | WP_029040703.1 | -
3NTD2pp: 3'-nucleotidase (UMP) (periplasm) | 3'-UMP + H2O -> Phosphate + Uridine | periplasm | 3.1.3.6 | WP_029040703.1 | -
23PDE4pp: 2',3'-cyclic-nucleotide phosphodiesterase (CMP) (periplasm) | 2',3'-Cyclic CMP + H2O -> 3'-cmp + H+ | periplasm | 3.1.4.16 | WP_029040703.1 | -
3NTD4pp: 3'-nucleotidase (CMP) (periplasm) | 3'-cmp + H2O -> Cytidine + Phosphate | periplasm | 3.1.3.6 | WP_029040703.1 | -
23PDE7pp: 2',3'-cyclic-nucleotide phosphodiesterase (AMP) (periplasm) | 2',3'-Cyclic AMP + H2O -> 3'-AMP + H+ | periplasm | 3.1.4.16 | WP_029040703.1 | -
3NTD7pp: 3'-nucleotidase (AMP) (periplasm) | 3'-AMP + H2O -> Adenosine + Phosphate | periplasm | 3.1.3.6 | WP_029040703.1 | -
23PDE9pp: 2',3'-cyclic-nucleotide phosphodiesterase (GMP) (periplasm) | 2',3'-Cyclic GMP + H2O -> 3'-GMP + H+ | periplasm | 3.1.4.16 | WP_029040703.1 | -
3NTD9pp: 3'-nucleotidase (GMP) (periplasm) | 3'-GMP + H2O -> Guanosine + Phosphate | periplasm | 3.1.3.6 | WP_029040703.1 | -
ADK1: Adenylate kinase | AMP + ATP <-> 2 ADP | cytosol | 2.7.4.3 | WP_029039800.1 | -
ADK3: Adentylate kinase (GTP) | AMP + GTP <-> ADP + GDP | cytosol | 2.7.4.4 | WP_029039800.1 or WP_029042745.1 | -
ADNCYC: Adenylate cyclase | ATP -> CAMP + Diphosphate | cytosol | 4.6.1.1 | WP_051332469.1 | -
PDE1: 3',5'-cyclic-nucleotide phosphodiesterase | CAMP + H2O -> AMP + H+ | cytosol | 3.1.4.53 | WP_051332299.1 or WP_051332752.1 | -
AMPN: AMP nucleosidase | AMP + H2O -> Adenine + Alpha-D-Ribose 5-phosphate | cytosol | 3.2.2.4 | WP_029039863.1 | -
ADD: Adenine deaminase | Adenine + H+ + H2O -> Hypoxanthine + Ammonium | cytosol | 3.5.4.2 | WP_029040551.1 or WP_029041859.1 | -
HXAND: Hypoxanthine dehydrogenase | H2O + Hypoxanthine + NAD+ -> H+ + NADH + Xanthine | cytosol | 1.17.1.4 | WP_029041708.1 and WP_029041709.1 | -
PUNP7: Purine-nucleoside phosphorylase (Xanthosine) | Phosphate + Xanthosine <-> Alpha-D-Ribose 1-phosphate + Xanthine | cytosol | 2.4.2.1 | WP_029041251.1 or WP_029042042.1 | -
PUNP1: Purine-nucleoside phosphorylase (Adenosine) | Adenosine + Phosphate <-> Adenine + Alpha-D-Ribose 1-phosphate | cytosol | 2.4.2.1 | WP_029041251.1 or WP_029042042.1 | -
ADPT: Adenine phosphoribosyltransferase | Adenine + 5-Phospho-alpha-D-ribose 1-diphosphate -> AMP + Diphosphate | cytosol | 2.4.2.8 | WP_029040619.1 | -
PUNP2: Purine-nucleoside phosphorylase (Deoxyadenosine) | Deoxyadenosine + Phosphate <-> 2-Deoxy-D-ribose 1-phosphate + Adenine | cytosol | 2.4.2.1 | WP_029041251.1 or WP_029042042.1 | -
DURIPP: Deoxyuridine phosphorylase | Deoxyuridine + Phosphate <-> 2-Deoxy-D-ribose 1-phosphate + Uracil | cytosol | 2.4.2.4 | WP_029041251.1 or WP_029042042.1 or WP_035872810.1 | -
PUNP4: Purine-nucleoside phosphorylase (Deoxyguanosine) | Deoxyguanosine + Phosphate <-> 2-Deoxy-D-ribose 1-phosphate + Guanine | cytosol | 2.4.2.4 | WP_029041251.1 or WP_029042042.1 | -
PUNP6: Purine-nucleoside phosphorylase (Deoxyinosine) | Deoxyinosine + Phosphate <-> 2-Deoxy-D-ribose 1-phosphate + Hypoxanthine | cytosol | 2.4.2.4 | WP_029041251.1 or WP_029042042.1 | -
TMDPP: Thymidine phosphorylase | Phosphate + Thymidine <-> 2-Deoxy-D-ribose 1-phosphate + Thymine | cytosol | 2.4.2.4 | WP_035872810.1 | -
HXPRT: Hypoxanthine phosphoribosyltransferase (Hypoxanthine) | Hypoxanthine + 5-Phospho-alpha-D-ribose 1-diphosphate -> IMP + Diphosphate | cytosol | 2.4.2.8 | WP_029040821.1 | -
NTD11: 5'-nucleotidase (IMP) | H2O + IMP -> Inosine + Phosphate | cytosol | 3.1.3.5 | WP_051332212.1 | -
INSH: Inosine hydrolase | H2O + Inosine -> Hypoxanthine + D-Ribose | cytosol | 3.2.2.8 | WP_029040595.1 | -
PUNP5: Purine-nucleoside phosphorylase (Inosine) | Inosine + Phosphate <-> Hypoxanthine + Alpha-D-Ribose 1-phosphate | cytosol | 2.4.2.15 | WP_029041251.1 or WP_029042042.1 | -
PUNP3: Purine-nucleoside phosphorylase (Guanosine) | Guanosine + Phosphate <-> Guanine + Alpha-D-Ribose 1-phosphate | cytosol | 2.4.2.15 | WP_029041251.1 or WP_029042042.1 | -
GUAD: Guanine deaminase | Guanine + H+ + H2O -> Ammonium + Xanthine | cytosol | 3.5.4.3 | WP_029041715.1 | -
XAND: Xanthine dehydrogenase | H2O + NAD+ + Xanthine -> H+ + NADH + Urate | cytosol | 1.17.1.4 | WP_029041708.1 and WP_029041709.1 | -
XPPT: Xanthine phosphoribosyltransferase | 5-Phospho-alpha-D-ribose 1-diphosphate + Xanthine -> Diphosphate + Xanthosine 5'-phosphate | cytosol | 2.4.2.8 | WP_029040821.1 | -
NTD10: 5'-nucleotidase (XMP) | H2O + Xanthosine 5'-phosphate -> Phosphate + Xanthosine | cytosol | 3.1.3.5 | WP_029040703.1 or WP_051332212.1 | -
XTSNH: Xanthosine hydrolase | H2O + Xanthosine -> D-Ribose + Xanthine | cytosol | 3.2.2.1 | WP_029040595.1 | -
GUAPRT: Guanine phosphoribosyltransferase | Guanine + 5-Phospho-alpha-D-ribose 1-diphosphate -> GMP + Diphosphate | cytosol | 2.4.2.8 | WP_029040821.1 | -
GK1: Guanylate kinase (GMP:ATP) | ATP + GMP <-> ADP + GDP | cytosol | 2.7.4.8 | WP_029042745.1 | -
NTD9: 5'-nucleotidase (GMP) | GMP + H2O -> Guanosine + Phosphate | cytosol | 3.1.3.5 | WP_029040703.1 or WP_051332212.1 | -
PYROX: Pyrimidine oxygenase | H+ + NADH + O2 + Uracil -> NAD+ + Ureidoacrylate peracid | cytosol | - | - | -
URACPAH: Peroxyureidoacrylate hydrolase | H2O + Ureidoacrylate peracid -> Carbamate + H+ + Peroxyaminoacrylate | cytosol | 3.5.1.110 | WP_029041309.1 | -
CBMD: Carbamate deaminase | Carbamate + 2 H+ -> CO2 + Ammonium | cytosol | 4.2.1.104 | none (spontaneous) | -
POAACR: Peroxyaminoacrylate reductase | NADH + Peroxyaminoacrylate -> 3-Aminoacrylate + H2O + NAD+ | cytosol | - | WP_029040504.1 or WP_029042521.1 | -
3AMACHYD: 3-aminoacrylate hydrolase | 3-Aminoacrylate + H+ + H2O -> Malonate semialdehyde + Ammonium | cytosol | 3.5.1.- | WP_029041353.1 | -
UPPRT: Uracil phosphoribosyltransferase | 5-Phospho-alpha-D-ribose 1-diphosphate + Uracil -> Diphosphate + UMP | cytosol | 2.4.2.9 | WP_029042037.1 | -
NTD2: 5'-nucleotidase (UMP) | H2O + UMP -> Phosphate + Uridine | cytosol | 3.1.3.5 | WP_029040703.1 or WP_029041638.1 or WP_029041831.1 or WP_051332212.1 | -
URIK1: Uridine kinase  ATPUridine | ATP + Uridine -> ADP + H+ + UMP | cytosol | 2.7.1.48 | WP_051332697.1 | -
UMPK: UMP kinase | ATP + UMP <-> ADP + UDP | cytosol | 2.7.4.4 | WP_029039997.1 or WP_029042156.1 | -
URIK2: Uridine kinase (GTP:Uridine) | GTP + Uridine -> GDP + H+ + UMP | cytosol | 2.7.1.48 | WP_051332697.1 | -
ATPHs: ATP amine hydrolysis (spontaneous) | ATP + H+ + H2O -> ITP + Ammonium | cytosol | 3.5.4.18 | none (spontaneous) | -
ADK4: Adentylate kinase (ITP) | AMP + ITP <-> ADP + IDP | cytosol | - | WP_029039800.1 | -
NTP10: Nucleoside-triphosphatase (ITP) | H2O + ITP -> H+ + IDP + Phosphate | cytosol | 3.6.1.5 | WP_029041000.1 | -
NTPP9: Nucleoside triphosphate pyrophosphorylase (itp) | H2O + ITP -> H+ + IMP + Diphosphate | cytosol | 3.6.1.8 | WP_029040997.1 | -
CSND: Cytosine deaminase | Cytosine + H+ + H2O -> Ammonium + Uracil | cytosol | 3.5.4.1 | WP_029039943.1 or WP_029041308.1 or WP_029041754.1 | -
CYTK1: Cytidylate kinase (CMP) | ATP + CMP <-> ADP + CDP | cytosol | 2.7.4.25 | WP_029042156.1 | -
NDPK3: Nucleoside-diphosphate kinase (ATP:CDP) | ATP + CDP <-> ADP + CTP | cytosol | 2.7.4.6 | WP_029039800.1 or WP_029041497.1 | -
NTP5: Nucleoside-triphosphatase (CTP) | CTP + H2O -> CDP + H+ + Phosphate | cytosol | 3.6.1.5 | WP_029041000.1 | -
RNDR3: Ribonucleoside-diphosphate reductase (CDP) | CDP + Reduced thioredoxin -> DCDP + H2O + Oxidized thioredoxin | cytosol | 1.17.4.1 | WP_029041136.1 or WP_029041405.1 or WP_029042144.1 | -
CYTK2: Cytidylate kinase (dCMP) | ATP + DCMP <-> ADP + DCDP | cytosol | 2.7.4.25 | WP_029042156.1 | -
NDPK7: Nucleoside-diphosphate kinase (ATP:dCDP) | ATP + DCDP <-> ADP + DCTP | cytosol | 2.7.4.6 | WP_029039800.1 or WP_029041497.1 | -
DCTPD: DCTP deaminase | DCTP + H+ + H2O -> DUTP + Ammonium | cytosol | 3.5.4.13 | WP_029041112.1 | -
DUTPDP: DUTP diphosphatase | DUTP + H2O -> DUMP + H+ + Diphosphate | cytosol | 3.6.1.23 | WP_035871978.1 | -
NTD1: 5'-nucleotidase (dUMP) | DUMP + H2O -> Deoxyuridine + Phosphate | cytosol | 3.1.3.89 | WP_029040703.1 or WP_029041638.1 or WP_029041831.1 or WP_051332212.1 | -
TMDS: Thymidylate synthase | DUMP + 5,10-Methylenetetrahydrofolate -> 7,8-Dihydrofolate + DTMP | cytosol | 2.1.1.45 | WP_029040105.1 | -
DTMPK: DTMP kinase | ATP + DTMP <-> ADP + DTDP | cytosol | 2.7.4.9 | WP_029039920.1 | -
NDPK4: Nucleoside-diphosphate kinase (ATP:dTDP) | ATP + DTDP <-> ADP + DTTP | cytosol | 2.7.4.6 | WP_029039800.1 or WP_029041497.1 | -
NTPP7: Nucleoside triphosphate pyrophosphorylase (dttp) | DTTP + H2O -> DTMP + H+ + Diphosphate | cytosol | 3.6.1.19 | WP_029039926.1 | -
NTD5: 5'-nucleotidase (dTMP) | DTMP + H2O -> Phosphate + Thymidine | cytosol | 3.1.3.89 | WP_029040703.1 or WP_029041638.1 or WP_029041831.1 or WP_051332212.1 | -
URIDK2r: Uridylate kinase (dUMP) | ATP + DUMP <-> ADP + DUDP | cytosol | 2.7.4.9 | WP_029039997.1 | -
NDPK6: Nucleoside-diphosphate kinase (ATP:dUDP) | ATP + DUDP <-> ADP + DUTP | cytosol | 2.7.4.6 | WP_029039800.1 or WP_029041497.1 | -
NTPP3: Nucleoside triphosphate pyrophosphorylase (dctp) | DCTP + H2O -> DCMP + H+ + Diphosphate | cytosol | 3.6.1.65 | WP_029039926.1 or WP_029042377.1 | -
NTD3: 5'-nucleotidase (dCMP) | DCMP + H2O -> Deoxycytidine + Phosphate | cytosol | 3.1.3.89 | WP_029040703.1 or WP_051332212.1 | -
DCYTD: Deoxycytidine deaminase | Deoxycytidine + H+ + H2O -> Deoxyuridine + Ammonium | cytosol | 3.5.4.5 | WP_029042043.1 | -
NTPP4: Nucleoside triphosphate pyrophosphorylase (ctp) | CTP + H2O -> CMP + H+ + Diphosphate | cytosol | 3.6.1.8 | WP_029039926.1 or WP_029042377.1 | -
DGUNC: Diguanylate cyclase | 2 GTP -> 2 Diphosphate + Cyclic diguanosine monophosphate | cytosol | - | WP_029039837.1 or WP_029039930.1 or WP_029040437.1 or WP_029040438.1 or WP_029041088.1 or WP_029041145.1 or WP_029042586.1 or WP_051332345.1 or WP_051332708.1 or WP_051332709.1 | -
GTPHs: GTP amine hydrolysis (spontaneous) | GTP + H+ + H2O -> Ammonium + XTP | cytosol | - | none (spontaneous) | -
NTPP11: Nucleoside triphosphate pyrophosphorylase (xtp) | H2O + XTP -> H+ + Diphosphate + Xanthosine 5'-phosphate | cytosol | 3.6.1.66 | WP_029040997.1 | -
GUACYC: Guanylate cyclase | GTP -> 3',5'-Cyclic GMP + Diphosphate | cytosol | 4.6.1.2 | WP_051332469.1 | -
PDE4: 3',5'-cyclic-nucleotide phosphodiesterase | 3',5'-Cyclic GMP + H2O -> GMP + H+ | cytosol | 3.1.4.35 | WP_051332299.1 | -
LDGUNPD: Linear diguanylate phosphodiesterase | H2O + 5-Phosphoguanylyl(3->5)guanosine -> 2 GMP + H+ | cytosol | - | - | -
NDPK1: Nucleoside-diphosphate kinase (ATP:GDP) | ATP + GDP <-> ADP + GTP | cytosol | 2.7.4.6 | WP_029039800.1 or WP_029041497.1 | -
NDPK2: Nucleoside-diphosphate kinase (ATP:UDP) | ATP + UDP <-> ADP + UTP | cytosol | 2.7.4.6 | WP_029039800.1 or WP_029041497.1 | -
NTPP8: Nucleoside triphosphate pyrophosphorylase (utp) | H2O + UTP -> H+ + Diphosphate + UMP | cytosol | 3.6.1.8 | WP_029039926.1 | -
NNATr: Nicotinate-nucleotide adenylyltransferase | ATP + H+ + Nicotinate D-ribonucleotide <-> Deamino-NAD+ + Diphosphate | cytosol | 2.7.7.18 | WP_051332532.1 | -
NTD4: 5'-nucleotidase (CMP) | CMP + H2O -> Cytidine + Phosphate | cytosol | 3.1.3.91 | WP_029040703.1 or WP_051332212.1 | -
CYTD: Cytidine deaminase | Cytidine + H+ + H2O -> Ammonium + Uridine | cytosol | 3.5.4.5 | WP_029042043.1 | -
CYTDK1: ATP:cytidine 5'-phosphotransferase | ATP + Cytidine -> ADP + CMP + H+ | cytosol | 2.7.1.48 | WP_051332697.1 | -
CYTDK2: Cytidine kinase (GTP) | Cytidine + GTP -> CMP + GDP + H+ | cytosol | 2.7.1.48 | WP_051332697.1 | -
NTD7: 5'-nucleotidase (AMP) | AMP + H2O -> Adenosine + Phosphate | cytosol | 3.1.3.5 | WP_029040703.1 or WP_051332212.1 | -
ADNK1: Adenosine kinase | Adenosine + ATP -> ADP + AMP + H+ | cytosol | 2.7.1.74 | WP_029039800.1 or WP_029041009.1 | -
NTP3: Nucleoside-triphosphatase (GTP) | GTP + H2O -> GDP + H+ + Phosphate | cytosol | 3.6.5.6 | WP_029041000.1 | -
NTPP2: Nucleoside triphosphate pyrophosphorylase (gtp) | GTP + H2O -> GMP + H+ + Diphosphate | cytosol | 3.6.1.8 | WP_029039926.1 or WP_029042377.1 | -
NTPP6: Nucleoside triphosphate pyrophosphorylase (atp) | ATP + H2O -> AMP + H+ + Diphosphate | cytosol | 3.6.1.8 | WP_029039926.1 | -
RNDR1: Ribonucleoside-diphosphate reductase (ADP) | ADP + Reduced thioredoxin -> DADP + H2O + Oxidized thioredoxin | cytosol | 1.17.4.1 | WP_029041136.1 or WP_029041405.1 or WP_029042144.1 | -
DADK: Deoxyadenylate kinase | ATP + DAMP <-> ADP + DADP | cytosol | 2.7.4.3 | WP_029039800.1 | -
NDPK8: Nucleoside-diphosphate kinase (ATP:dADP) | ATP + DADP <-> ADP + DATP | cytosol | 2.7.4.6 | WP_029039800.1 or WP_029041497.1 | -
DATPHs: DATP amine hydrolysis (spontaneous) | DATP + H+ + H2O -> DITP + Ammonium | cytosol | - | none (spontaneous) | -
NTPP10: Nucleoside triphosphate pyrophosphorylase (ditp) | DITP + H2O -> DIMP + H+ + Diphosphate | cytosol | 3.6.1.66 | WP_029040997.1 | -
NTD12: 5'-nucleotidase (dIMP) | DIMP + H2O -> Deoxyinosine + Phosphate | cytosol | - | WP_051332212.1 | -
NTPP5: Nucleoside triphosphate pyrophosphorylase (datp) | DATP + H2O -> DAMP + H+ + Diphosphate | cytosol | 3.6.1.19 | WP_029039926.1 | -
NTD6: 5'-nucleotidase (dAMP) | DAMP + H2O -> Deoxyadenosine + Phosphate | cytosol | 3.1.3.89 | WP_029040703.1 or WP_051332212.1 | -
RNDR2: Ribonucleoside-diphosphate reductase (GDP) | GDP + Reduced thioredoxin -> DGDP + H2O + Oxidized thioredoxin | cytosol | 1.17.4.1 | WP_029041136.1 or WP_029041405.1 or WP_029042144.1 | -
DGK1: Deoxyguanylate kinase (dGMP:ATP) | ATP + DGMP <-> ADP + DGDP | cytosol | 2.7.4.8 | WP_029042745.1 | -
NDPK5: Nucleoside-diphosphate kinase (ATP:dGDP) | ATP + DGDP <-> ADP + DGTP | cytosol | 2.7.4.6 | WP_029039800.1 or WP_029041497.1 | -
NTPP1: Nucleoside triphosphate pyrophosphorylase (dgtp) | DGTP + H2O -> DGMP + H+ + Diphosphate | cytosol | 3.6.1.19 | WP_029039926.1 or WP_029042377.1 | -
NTD8: 5'-nucleotidase (dGMP) | DGMP + H2O -> Deoxyguanosine + Phosphate | cytosol | 3.1.3.89 | WP_029040703.1 or WP_051332212.1 | -
NTPTP1: Nucleoside triphosphate tripolyhydrolase | DGTP + H2O -> Deoxyguanosine + Inorganic triphosphate | cytosol | 3.1.5.1 | WP_029040149.1 | -
RNDR4: Ribonucleoside-diphosphate reductase (UDP) | Reduced thioredoxin + UDP -> DUDP + H2O + Oxidized thioredoxin | cytosol | 1.17.4.1 | WP_029041136.1 or WP_029041405.1 or WP_029042144.1 | -